Protein biosynthesis > ribosome biogenesis > large ribosomal subunit (LSU) > LSU processome > pre-60S ribosomal subunit nuclear assembly > assembly factor (NOP16)
Cenchrus purpureus, MapMan bin assignment (PLAZA 5.0)

Identifier: 17.1.2.2.1.6
Parent bin: Protein biosynthesis > ribosome biogenesis > large ribosomal subunit (LSU) > LSU processome > pre-60S ribosomal subunit nuclear assembly

Genes assigned to this bin (1):
- GWHGAORA037681
